A KEGG organism pathway
Organism: Rhizobium rhododendri (Prokaryotes > Bacteria > Alphaproteobacteria > Rhizobium)
Derived from the reference map by orthology, which does not show that the pathway is active here.
Only part of this genome's gene assignments is listed here.

Reactions:
* Trinitrotoluene => 4-Hydroxylamino-2,6-dinitrotoluene. Trinitrotoluene + 2 NADPH + 2 H+ <=> 4-Hydroxylamino-2,6-dinitrotoluene + 2 NADP+ + H2O (R08014, EC 1.-.-.-). Catalysed by N-ethylmaleimide reductase: PR018_09765.
* Trinitrotoluene => 4-Hydroxylamino-2,6-dinitrotoluene. Trinitrotoluene + 2 NADH + 2 H+ <=> 4-Hydroxylamino-2,6-dinitrotoluene + 2 NAD+ + H2O (R08017, EC 1.-.-.-). Catalysed by N-ethylmaleimide reductase: PR018_09765.
* Trinitrotoluene => 2-Hydroxylamino-4,6-dinitrotoluene. Trinitrotoluene + 2 NADH + 2 H+ <=> 2-Hydroxylamino-4,6-dinitrotoluene + 2 NAD+ + H2O (R08042, EC 1.-.-.-). Catalysed by N-ethylmaleimide reductase: PR018_09765.

This pathway is Nitrotoluene degradation - Rhizobium rhododendri.
KEGG pathway rrho00633
Class: Metabolism > Xenobiotics biodegradation and metabolism
